One subsystem of EMBL GEMs Moraxella oblonga NBRC 102422, a genome-scale metabolic model of Moraxella oblonga NBRC 102422: 13 reactions and 15 genes.
The model file names no subsystems; reactions are grouped by the subsystem or pathway that their identifiers have in BiGG, VMH, KEGG or MetaCyc, so a group may be only a fragment of its pathway.

1. Oxoglutarate dehydrogenase (dihydrolipoamide S-succinyltransferase), EC 2.3.1.61
   CoA + S Succinyldihydrolipoamide → Succinyl-CoA + Dihydrolipoamide  (cytosol)
   Genes: WP_066801892.1

2. Fumarase, EC 4.2.1.2
   Fumarate + H2O ⇌ L-Malate  (cytosol)
   Genes: WP_066800512.1 or WP_066805457.1

3. Malate dehydrogenase, EC 1.1.1.37
   L-Malate + NAD+ ⇌ H+ + NADH + Oxaloacetate  (cytosol)
   Genes: WP_066802236.1

4. Citrate synthase, EC 2.3.3.3
   Acetyl-CoA + H2O + Oxaloacetate → Citrate + CoA + H+  (cytosol)
   Genes: WP_066804132.1

5. Aconitase, EC 4.2.1.3
   Citrate ⇌ Isocitrate  (cytosol)
   Genes: WP_066802379.1

6. Aconitase (half-reaction B, Isocitrate hydro-lyase), EC 4.2.1.3
   Cis-Aconitate + H2O ⇌ Isocitrate  (cytosol)
   Genes: WP_066802379.1

7. Isocitrate dehydrogenase (NADP), EC 1.1.1.42
   Isocitrate + NADP+ ⇌ 2-Oxoglutarate + CO2 + NADPH  (cytosol)
   Genes: WP_066800612.1

8. 2-Oxogluterate dehydrogenase, EC 2.3.1.61
   2-Oxoglutarate + CoA + NAD+ → CO2 + NADH + Succinyl-CoA  (cytosol)
   Genes: WP_066801891.1 and WP_066801892.1 and WP_066801894.1

9. Aconitase (half-reaction A, Citrate hydro-lyase), EC 4.2.1.3
   Citrate ⇌ Cis-Aconitate + H2O  (cytosol)
   Genes: WP_066802379.1

10. Citrate lyase, EC 4.1.3.6
   Citrate → Acetate + Oxaloacetate  (cytosol)
   Genes: WP_066803003.1

11. Malate dehydrogenase (ubiquinone 8 as acceptor)
   L-Malate + Ubiquinone-8 → Oxaloacetate + Ubiquinol-8  (cytosol)
   Genes: WP_084349658.1

12. Malate dehydrogenase (menaquinone 8 as acceptor)
   L-Malate + Menaquinone 8 → Menaquinol 8 + Oxaloacetate  (cytosol)
   Genes: WP_084349658.1

13. Succinate dehydrogenase, EC 1.3.5.1
   FADH2 + Fumarate → FAD + Succinate  (cytosol)
   Genes: WP_066804125.1 and WP_066804127.1 and WP_066804129.1 and WP_084349687.1

Genes: WP_066802379.1, WP_066801892.1, WP_066801891.1, WP_066801894.1, WP_066803003.1, WP_066804132.1, WP_066800512.1, WP_066805457.1, WP_066800612.1, WP_066802236.1, WP_084349658.1, WP_066804125.1, WP_066804127.1, WP_066804129.1, WP_084349687.1

Subsystem: Citric Acid Cycle